Methylglyoxal Metabolism in Facklamia sourekii ATCC 700629
Subsystem of EMBL GEMs Facklamia sourekii ATCC 700629, a genome-scale metabolic model of Facklamia sourekii ATCC 700629. It holds 5 reactions and 9 genes.
The model file names no subsystems; reactions are grouped by the subsystem or pathway that their identifiers have in BiGG, VMH, KEGG or MetaCyc, so a group may be only a fragment of its pathway.

- Dihydroxyacetone phosphate => Methylglyoxal + Phosphate in the cytosol. Methylglyoxal synthase (EC 4.2.3.3), encoded by WP_051444748.1 (can also be spontaneous).
- H+ + Methylglyoxal + Nicotinamide adenine dinucleotide phosphate - reduced => Acetol + Nicotinamide adenine dinucleotide phosphate in the cytosol. Aldose reductase (methylglyoxal) (EC 1.1.1.-), encoded by WP_028119583.1 or WP_035419878.1 or WP_084543984.1.
- H+ + Methylglyoxal + Nicotinamide adenine dinucleotide - reduced => D-Lactaldehyde + Nicotinamide adenine dinucleotide in the cytosol. D-Lactaldehyde:NAD+ 1-oxidoreductase (EC 1.1.1.79), encoded by WP_035420635.1.
- Reduced glutathione + Methylglyoxal => (R)-S-Lactoylglutathione in the cytosol. Lactoylglutathione lyase (EC 4.4.1.5), encoded by WP_028118211.1 or WP_028118266.1.
- H2O + (R)-S-Lactoylglutathione => Reduced glutathione + H+ + D-Lactate in the cytosol. Hydroxyacylglutathione hydrolase (EC 3.1.2.6), encoded by WP_028118954.1 or WP_051444764.1.

Genes: WP_028119583.1, WP_035419878.1, WP_084543984.1, WP_028118954.1, WP_051444764.1, WP_035420635.1, WP_028118211.1, WP_028118266.1, WP_051444748.1